Folate metabolism in Aerococcus viridans LL1
Subsystem of AGORA2 Aerococcus viridans LL1, a genome-scale metabolic model of Aerococcus viridans LL1, version 2.01. It holds 30 reactions and 33 genes.

1. 4-amino-4-deoxychorismate synthase (ADCS), EC 2.6.1.85
   chorismate + L-glutamine -> 4-amino-4-deoxychorismate + L-glutamate  (cytosol)
   Genes: Y15_RS0108340

2. 4-aminobenzoate synthase (ADCL), EC 4.1.3.38
   4-amino-4-deoxychorismate -> 4-Aminobenzoate + H+ + Pyruvate  (cytosol)
   Genes: WP_016897541.1

3. dihydropteroate synthase (DHPS), EC 2.5.1.15
   2-Amino-4-hydroxy-6-hydroxymethyl-7,8-dihydropteridine + 4-Aminobenzoate -> Dihydropteroate + H2O  (cytosol)
   Genes: (WP_016897735.1 or Y15_RS0107495) or WP_016897608.1

4. dihydrofolate synthase (DHFS), EC 6.3.2.12
   ATP + Dihydropteroate + L-glutamate -> ADP + 7,8-Dihydrofolate + H+ + phosphate  (cytosol)
   Genes: 1175629.3.1436_11_19.peg or 1175629.3.572_11_19.peg

5. dihydrofolate reductase (DHFOR2), EC 1.5.1.3
   7,8-Dihydrofolate + NADP+ <-> Folate + NADPH  (cytosol)
   Genes: Y15_RS0103965 or Y15_RS0107720 or Y15_RS0107480

6. Dihydrofolate Reductase (DHFR), EC 1.5.1.3
   7,8-Dihydrofolate + H+ + NADPH <-> NADP+ + 5,6,7,8-Tetrahydrofolate  (cytosol)
   Genes: 1175629.3.1431_12.peg or 1175629.3.1478_12.peg or 1175629.3.773_12.peg

7. 5-Formyltetrahydrofolate:L-glutamate N-formiminotransferase (5MTHFGLUNFT)
   5-formyltetrahydrofolate(2-) + L-glutamate <-> H+ + N-Formyl-L-glutamate + 5,6,7,8-Tetrahydrofolate  (cytosol)
   Genes: Y15_RS0102175 or WP_016896751.1

8. TetrahydrofolateL-glutamate gamma-ligase (ADP-forming) (FPGS_tm), EC 6.3.2.17
   ATP + L-glutamate + 5,6,7,8-Tetrahydrofolate -> ADP + H+ + phosphate + Tetrahydrofolyl-[Glu](2)  (cytosol)
   Genes: 1175629.3.1436_11_19.peg or 1175629.3.572_11_19.peg

9. Formate-Tetrahydrofolate Ligase (FTHFL), EC 6.3.2.17
   ATP + Formate + 5,6,7,8-Tetrahydrofolate -> 10-Formyltetrahydrofolate + ADP + phosphate  (cytosol)
   Genes: Y15_RS0102930 or WP_016896895.1

10. Folylpolyglutamate Synthetase (10Fthf) (FPGS7), EC 6.3.2.17
   10-Formyltetrahydrofolate + ATP + 4 L-glutamate -> 10-formyltetrahydrofolate-[Glu](5) + ADP + 3 H2O + H+ + phosphate  (cytosol)
   Genes: (Y15_RS0102920 or Y15_RS0107505) and (WP_034252563.1 or Y15_RS0102920 or Y15_RS0107505)

11. Methenyltetrahydrofolate Cyclohydrolase (MTHFC), EC 3.5.4.9
   H2O + 5,10-Methenyltetrahydrofolate <-> 10-Formyltetrahydrofolate + H+  (cytosol)
   Genes: (WP_016896895.1 or Y15_RS0102930) or (Y15_RS0103565 and Y15_RS0103565)

12. Glutamate formiminotransferase (EC 2.1.2.5) @ Glutamate formyltransferase (GLUFORT)
   5-Formiminotetrahydrofolate + L-glutamate <-> N-Formimidoyl-L-glutamate + H+ + 5,6,7,8-Tetrahydrofolate  (cytosol)
   Genes: WP_016896751.1 or Y15_RS0102175

13. Glycine Cleavage System (GLYCL), EC 2.1.2.10
   Glycine + NAD+ + 5,6,7,8-Tetrahydrofolate -> CO2 + 5,10-Methylenetetrahydrofolate + NADH + Ammonium  (cytosol)
   Genes: WP_016896852.1 or Y15_RS0102710

14. methylenetetrahydrofolate reductase NADPH2 (METFR), EC 1.5.1.20
   5-Methyltetrahydrofolate + NADP+ <-> 2 H+ + 5,10-Methylenetetrahydrofolate + NADPH  (cytosol)

15. Methylenetetrahydrofolate Dehydrogenase (NADP) (MTHFD), EC 1.5.1.5
   5,10-Methylenetetrahydrofolate + NADP+ <-> 5,10-Methenyltetrahydrofolate + NADPH  (cytosol)
   Genes: Y15_RS0103565 and Y15_RS0103565

16. aminomethyltransferase (FOMETR)
   5-formyltetrahydrofolate(2-) + H+ <-> H2O + 5,10-Methenyltetrahydrofolate  (cytosol)
   Genes: WP_016896852.1 or Y15_RS0102710

17. Formiminotetrahydrofolate Cyclodeaminase (Ec 4.3.1.4) (FORTHFC), EC 3.2.1.18
   5-Formiminotetrahydrofolate + 2 H+ <-> 5,10-Methenyltetrahydrofolate + Ammonium  (cytosol)
   Genes: Y15_RS0100250

18. rxn03005 (THFHL)
   N2-Formyl-N1-(5-phospho-D-ribosyl)glycinamide + 2 H+ + 5,6,7,8-Tetrahydrofolate <-> N1-(5-Phospho-D-ribosyl)glycinamide + H2O + 5,10-Methenyltetrahydrofolate  (cytosol)
   Genes: WP_016896852.1 or Y15_RS0102710

19. dihydropteroate synthase (FOLD3), EC 2.5.1.15
   2-Amino-4-hydroxy-6-hydroxymethyl-7,8-dihydropteridine diphosphate + 4-Aminobenzoate -> Dihydropteroate + Diphosphate  (cytosol)
   Genes: 1175629.3.1434.peg

20. alkaline phosphatase (Dihydroneopterin) (AKP1), EC 3.1.3.1
   7,8-dihydroneopterin 3-triphosphate(4-) + 3 H2O -> Dihydroneopterin + 2 H+ + 3 phosphate  (cytosol)

21. dihydroneopterin aldolase (DHNPA), EC 4.1.2.25
   Dihydroneopterin -> 2-Amino-4-hydroxy-6-hydroxymethyl-7,8-dihydropteridine + glycolaldehyde  (cytosol)
   Genes: 1175629.3.1433_7.peg

22. 2-amino-4-hydroxy-6-hydroxymethyldihydropteridine diphosphokinase (HPPK), EC 2.7.6.3
   2-Amino-4-hydroxy-6-hydroxymethyl-7,8-dihydropteridine + ATP -> 2-Amino-4-hydroxy-6-hydroxymethyl-7,8-dihydropteridine diphosphate + AMP + H+  (cytosol)
   Genes: 1175629.3.1432.peg

23. Meso-diaminopimelate D-dehydrogenase (DAPMDH), EC 1.4.1.16
   meso-2,6-Diaminoheptanedioate + H2O + NADP+ <-> H+ + L-2-Amino-6-oxopimelate + NADPH + Ammonium  (cytosol)
   Genes: 1175629.3.102.peg

24. Dihydroneopterin triphosphate pyrophosphatase (DNTPPA), EC 3.6.1.-
   7,8-dihydroneopterin 3-triphosphate(4-) + H2O -> Dihydroneopterin monophosphate + H+ + Diphosphate  (cytosol)

25. Dihydroneopterin monophosphate dephosphorylase (DNMPPA), EC 3.6.1.-
   Dihydroneopterin monophosphate + H2O -> Dihydroneopterin + phosphate  (cytosol)

26. 5-Formethyltetrahydrofolate Cyclo-Ligase (FTHFCL), EC 6.3.3.2
   5-formyltetrahydrofolate(2-) + ATP -> ADP + 5,10-Methenyltetrahydrofolate + phosphate  (cytosol)
   Genes: Y15_RS0102900 or WP_016896889.1

27. GTP 7, 8-8, 9-Dihydrolase (r0120), EC 3.5.4.16
   GTP + H2O -> Formamidopyrimidine nucleoside triphosphate  (cytosol)
   Genes: Y15_RS0107500 or (Y15_RS0104460 or WP_016897190.1)

28. Formamidopyrimidine Nucleoside Triphosphate 7, 8-8, 9-Dihydrolase (r0775), EC 3.5.4.16
   Formamidopyrimidine nucleoside triphosphate + H2O -> 2,5-Diaminopyrimidine nucleoside triphosphate + Formate + H+  (cytosol)
   Genes: Y15_RS0107500 or (WP_016897190.1 or Y15_RS0104460)

29. GTP 7, 8-8, 9-Dihydrolase (r0777), EC 3.5.4.16
   2,5-Diaminopyrimidine nucleoside triphosphate -> 2,5-Diamino-6-(5-triphosphoryl-3,4-trihydroxy-2-oxopentyl)- amino-4-oxopyrimidine  (cytosol)
   Genes: Y15_RS0107500 or (WP_016897190.1 or Y15_RS0104460)

30. 2-Amino-4-Hydroxy-6- (Erythro-1, 2, 3-Trihydroxypropyl) Dihydropteridine Triphosphate 7, 8-8, 9-Dihydrolase (r0708), EC 3.5.4.16
   7,8-dihydroneopterin 3-triphosphate(4-) + H2O -> 2,5-Diamino-6-(5-triphosphoryl-3,4-trihydroxy-2-oxopentyl)- amino-4-oxopyrimidine  (cytosol)
   Genes: Y15_RS0107500 or (WP_016897190.1 or Y15_RS0104460)

Genes: Y15_RS0102175, WP_016896751.1, WP_016897541.1, Y15_RS0108340, 1175629.3.102.peg, Y15_RS0103965, Y15_RS0107720, Y15_RS0107480, 1175629.3.1431_12.peg, 1175629.3.1478_12.peg, 1175629.3.773_12.peg, 1175629.3.1436_11_19.peg, 1175629.3.572_11_19.peg, 1175629.3.1433_7.peg, WP_016897735.1, Y15_RS0107495, WP_016897608.1, 1175629.3.1434.peg, WP_016896852.1, Y15_RS0102710, Y15_RS0100250, Y15_RS0102920, Y15_RS0107505, WP_034252563.1, Y15_RS0102900, WP_016896889.1, Y15_RS0102930, WP_016896895.1, 1175629.3.1432.peg, Y15_RS0103565, Y15_RS0107500, Y15_RS0104460, WP_016897190.1